Auxin transport

Organism: Trifolium pratense
Source: Plant Reactome R-TPR-8868860; GO: auxin transport (GO:0060918)

Inferred computationally, by protein orthology, from the curated rice pathway; names of forms and residue numbers follow that pathway's proteins.

Part of: Hormone signaling, transport, and metabolism
Contains the pathways:
- Polar auxin transport
- Intracellular auxin transport

Members (sub-pathways included) (18): LOC123881445, LOC123891548, LOC123892966, LOC123894318, LOC123902911, LOC123907442, LOC123908427, LOC123911665, Tp57577_TGAC_v2_gene12490, Tp57577_TGAC_v2_gene24309, Tp57577_TGAC_v2_gene30487, Tp57577_TGAC_v2_gene33647, Tp57577_TGAC_v2_gene33883, Tp57577_TGAC_v2_gene35957, Tp57577_TGAC_v2_gene4887, Tp57577_TGAC_v2_gene5390, Tp57577_TGAC_v2_gene5419, Tp57577_TGAC_v2_gene5430